Organism: Brachypodium distachyon
Source: MapMan bin assignment (PLAZA 5.0)

Scaffold component (3):
Bradi5g23651, LOC100823589, LOC100834318

Substrate adaptor activities (31):
- Bradi1g02853
- Bradi1g02880
- LOC100822479 (BTB/POZ domain-containing protein SR1IP1)
- LOC100823533 (BTB/POZ and TAZ domain-containing protein 1)
- LOC100824020 (BTB/POZ domain-containing protein NPY4)
- LOC100825149 (BTB/POZ domain-containing protein At2g46260)
- LOC100825455 (BTB/POZ domain-containing protein POB1)
- LOC100825528 (BTB/POZ domain-containing protein At1g21780)
- LOC100825939 (BTB/POZ and TAZ domain-containing protein 1)
- LOC100826012 (BTB/POZ domain-containing protein NPY1)
- LOC100826375 (BTB/POZ and MATH domain-containing protein 5)
- LOC100826388 (BTB/POZ domain-containing protein At2g46260)
- LOC100826701 (BTB/POZ domain-containing protein At2g46260)
- LOC100826874 (BTB/POZ domain-containing protein POB1)
- LOC100828421 (BTB/POZ and MATH domain-containing protein 3)
- LOC100828628 (BTB/POZ domain-containing protein POB1)
- LOC100828777 (BTB/POZ and TAZ domain-containing protein 1)
- LOC100830848 (BTB/POZ domain-containing protein At1g55760)
- LOC100831661 (coleoptile phototropism protein 1)
- LOC100831812 (BTB/POZ domain-containing protein NPY4)
- LOC100834579 (BTB/POZ and MATH domain-containing protein 1)
- LOC100835792 (BTB/POZ domain-containing protein At1g50280)
- LOC100836537 (BTB/POZ and TAZ domain-containing protein 3)
- LOC100837173 (BTB/POZ domain-containing protein FBL11)
- LOC100837201 (BTB/POZ domain-containing protein At4g08455)
- LOC100838070 (BTB/POZ domain-containing protein POB1)
- LOC100842389 (BTB/POZ domain-containing protein NPY1)
- LOC100844319 (BTB/POZ domain-containing protein NPY4)
- LOC100844808 (BTB/POZ domain-containing protein At3g56230)
- LOC100845930 (BTB/POZ domain-containing protein POB1)
- LOC106865736 (BTB/POZ and MATH domain-containing protein 4)

MapMan bin: Protein homeostasis > ubiquitin-proteasome system > ubiquitin-fold protein conjugation > Cullin-based ubiquitylation complexes > CUL3-BTB E3 ubiquitin ligase complexes
Identifier: 19.2.2.8.2
Parent bin: Protein homeostasis > ubiquitin-proteasome system > ubiquitin-fold protein conjugation > Cullin-based ubiquitylation complexes
Child terms with annotated genes: Protein homeostasis > ubiquitin-proteasome system > ubiquitin-fold protein conjugation > Cullin-based ubiquitylation complexes > CUL3-BTB E3 ubiquitin ligase complexes > scaffold component CUL3 (3); Protein homeostasis > ubiquitin-proteasome system > ubiquitin-fold protein conjugation > Cullin-based ubiquitylation complexes > CUL3-BTB E3 ubiquitin ligase complexes > BTB/POZ substrate adaptor activities (31)
